Target: Dnajc11
Organism: Mus musculus (translated from human by orthology)
Identifier: Q5U458
Protein name: DnaJ homolog subfamily C member 11

Regulation collected from pathway and interaction resources:
Smarca4 (SWI/SNF-related matrix-associated actin-dependent regulator of chromatin subfamily A member 4) regulates transcription of Dnajc11 [PAZAR; PMID 19505939]